A KEGG organism pathway
Organism: Phaethon lepturus (White-tailed tropicbird) (Eukaryotes > Animals > Birds > other Neoaves)
Derived from the reference map by orthology, which does not show that the pathway is active here.

## Reaction sequence 1
(1) Pyruvate + Thiamin diphosphate => 2-(alpha-Hydroxyethyl)thiamine diphosphate. Pyruvate + Thiamin diphosphate <=> 2-(alpha-Hydroxyethyl)thiamine diphosphate + CO2 (R00014, EC 1.2.4.1). Catalysed by pyruvate dehydrogenase E1 component subunit alpha: PDHA1 (104625106); pyruvate dehydrogenase E1 component subunit beta: PDHB (104626280).
(2) 2-(alpha-Hydroxyethyl)thiamine diphosphate + Enzyme N6-(lipoyl)lysine <=> [Dihydrolipoyllysine-residue acetyltransferase] S-acetyldihydrolipoyllysine + Thiamin diphosphate (R03270, EC 1.2.4.1). Catalysed by pyruvate dehydrogenase E1 component subunit alpha: PDHA1; pyruvate dehydrogenase E1 component subunit beta: PDHB.
(3) [Dihydrolipoyllysine-residue acetyltransferase] S-acetyldihydrolipoyllysine <=> Acetyl-CoA + Enzyme N6-(dihydrolipoyl)lysine. Acetyl-CoA + Enzyme N6-(dihydrolipoyl)lysine <=> CoA + [Dihydrolipoyllysine-residue acetyltransferase] S-acetyldihydrolipoyllysine (R02569, EC 2.3.1.12). Catalysed by pyruvate dehydrogenase E2 component (dihydrolipoyllysine-residue acetyltransferase): 104613945.
  Alternative to steps 1-3: Pyruvate => Acetyl-CoA. Pyruvate + CoA + NAD+ <=> Acetyl-CoA + CO2 + NADH + H+ (R00209, EC 1.2.1.104). Catalysed by pyruvate dehydrogenase E1 component subunit alpha: PDHA1; pyruvate dehydrogenase E1 component subunit beta: PDHB; dihydrolipoyl dehydrogenase: DLD (104625896); pyruvate dehydrogenase E2 component (dihydrolipoyllysine-residue acetyltransferase): 104613945.
(4) Enzyme N6-(dihydrolipoyl)lysine <=> Enzyme N6-(lipoyl)lysine. Enzyme N6-(dihydrolipoyl)lysine + NAD+ <=> Enzyme N6-(lipoyl)lysine + NADH + H+ (R07618, EC 1.8.1.4). Catalysed by dihydrolipoyl dehydrogenase: DLD.

## Further reactions
  (S)-Malate <=> Pyruvate + CO2. (S)-Malate + NADP+ <=> Pyruvate + CO2 + NADPH + H+ (R00216, EC 1.1.1.40). Catalysed by malate dehydrogenase (oxaloacetate-decarboxylating)(NADP+): ME1 (104614509), ME3 (104614211).
  Oxaloacetate <=> (S)-Malate. (S)-Malate + NAD+ <=> Oxaloacetate + NADH + H+ (R00342, EC 1.1.1.37). Catalysed by malate dehydrogenase: MDH1 (104614754); malate dehydrogenase: MDH2 (104628435).
  Phosphoenolpyruvate => Pyruvate. ATP + Pyruvate <=> ADP + Phosphoenolpyruvate (R00200, EC 2.7.1.40). Catalysed by pyruvate kinase: 104621084.
  Acetyl phosphate => Acetate. Acetyl phosphate + H2O <=> Acetate + Orthophosphate (R00317, EC 3.6.1.7). Catalysed by acylphosphatase: ACYP2 (104626341), ACYP1 (104626955).
  Acetyl-CoA => Acetate. Acetyl-CoA + H2O <=> CoA + Acetate (R00227, EC 3.1.2.1). Catalysed by acetyl-CoA hydrolase: ACOT12 (104626682).
  Acetate <=> Acetyl adenylate. ATP + Acetate <=> Diphosphate + Acetyl adenylate (R00316, EC 6.2.1.1). Catalysed by acetyl-CoA synthetase: ACSS1 (104617134), ACSS2 (104617970), 104618279.
  Acetyl adenylate <=> Acetyl-CoA. Acetyl adenylate + CoA <=> AMP + Acetyl-CoA (R00236, EC 6.2.1.1). Catalysed by acetyl-CoA synthetase: ACSS1, ACSS2, 104618279.
  Acetyl-CoA => Acetoacetyl-CoA. 2 Acetyl-CoA <=> CoA + Acetoacetyl-CoA (R00238, EC 2.3.1.9). Catalysed by acetyl-CoA C-acetyltransferase: ACAT2 (104614423), ACAT1 (104627514).
  (S)-Malate <=> Pyruvate. (S)-Malate + NAD+ <=> Pyruvate + CO2 + NADH + H+ (R00214, EC 1.1.1.38). Catalysed by malate dehydrogenase (oxaloacetate-decarboxylating): ME2 (104616144).
  Acetyl-CoA => Malonyl-CoA. ATP + Acetyl-CoA + HCO3- <=> ADP + Orthophosphate + Malonyl-CoA (R00742, EC 6.4.1.2). Catalysed by acetyl-CoA carboxylase / biotin carboxylase 2: ACACB (104628539); acetyl-CoA carboxylase / biotin carboxylase 1: 104620299.
  Phosphoenolpyruvate => Pyruvate. Nucleoside triphosphate + Pyruvate <=> NDP + Phosphoenolpyruvate (R02320, EC 2.7.1.40). Catalysed by pyruvate kinase: 104621084.
  Oxaloacetate <=> Phosphoenolpyruvate. GTP + Oxaloacetate <=> GDP + Phosphoenolpyruvate + CO2 (R00431, EC 4.1.1.32). Catalysed by phosphoenolpyruvate carboxykinase (GTP): PCK1 (104622425).
  Oxaloacetate <=> Phosphoenolpyruvate. ITP + Oxaloacetate <=> IDP + Phosphoenolpyruvate + CO2 (R00726, EC 4.1.1.32). Catalysed by phosphoenolpyruvate carboxykinase (GTP): PCK1.
  (S)-Malate <=> Fumarate. (S)-Malate <=> Fumarate + H2O (R01082, EC 4.2.1.2). Catalysed by fumarate hydratase, class II: FH (104614101).
  (S)-Lactate <=> Pyruvate. (S)-Lactate + NAD+ <=> Pyruvate + NADH + H+ (R00703, EC 1.1.1.27). Catalysed by L-lactate dehydrogenase: 104616657, 104615096.
  Ethanol <=> Acetaldehyde. Ethanol + NADP+ <=> Acetaldehyde + NADPH + H+ (R00746, EC 1.1.1.2). Catalysed by alcohol dehydrogenase (NADP+): AKR1A1 (104614646).
  Acetaldehyde <=> Acetate. Acetaldehyde + NAD+ + H2O <=> Acetate + NADH + H+ (R00710, EC 1.2.1.3). Catalysed by aldehyde dehydrogenase (NAD+): ALDH2 (104614415); aldehyde dehydrogenase family 9 member A1: ALDH9A1 (104627477).
  Ethanol <=> Acetaldehyde. Ethanol + NAD+ <=> Acetaldehyde + NADH + H+ (R00754, EC 1.1.1.1). Catalysed by S-(hydroxymethyl)glutathione dehydrogenase / alcohol dehydrogenase: ADH5 (104623585); alcohol dehydrogenase 1/7: 104623007, 104623008.
  (R)-S-Lactoylglutathione => (R)-Lactate. (R)-S-Lactoylglutathione + H2O <=> Glutathione + (R)-Lactate (R01736, EC 3.1.2.6). Catalysed by hydroxyacylglutathione hydrolase: HAGH (104615229).
  (R)-Lactaldehyde <=> Methylglyoxal. (R)-Lactaldehyde + NAD+ <=> Methylglyoxal + NADH + H+ (R02527, EC 1.1.1.79). Catalysed by glyoxylate/hydroxypyruvate reductase: GRHPR (104622081).
  (R)-S-Lactoylglutathione <=> Methylglyoxal. (R)-S-Lactoylglutathione <=> Glutathione + Methylglyoxal (R02530, EC 4.4.1.5). Catalysed by lactoylglutathione lyase: GLO1 (104628086).

## Compounds on the reference map, across all species
Pyruvate; Acetyl-CoA; Acetate; Oxaloacetate; Succinate; Formate; Thiamin diphosphate; Phosphoenolpyruvate; Malonyl-CoA; Acetaldehyde; Fumarate; (S)-Malate; (S)-Lactate; Acetyl phosphate; (R)-Lactate; Acetoacetyl-CoA; (S)-Lactaldehyde; Ethanol; Methylglyoxal; (R)-Lactaldehyde; (R)-2-Hydroxybutane-1,2,4-tricarboxylate; (R)-2-Ethylmalate; alpha-Isopropylmalate; Acetylenedicarboxylate; (R)-S-Lactoylglutathione; 2-Hydroxyethylenedicarboxylate; 2-(alpha-Hydroxyethyl)thiamine diphosphate; Acetyl adenylate; 2-Propylmalate; Enzyme N6-(lipoyl)lysine; Enzyme N6-(dihydrolipoyl)lysine; [Dihydrolipoyllysine-residue acetyltransferase] S-acetyldihydrolipoyllysine

The pathway described above: Pyruvate metabolism - Phaethon lepturus (White-tailed tropicbird)
KEGG pathway plet00620
Class: Metabolism > Carbohydrate metabolism

## Modules complete in this genome
  Pyruvate oxidation, pyruvate => acetyl-CoA (M00307)

## Related pathways
  Glycolysis / Gluconeogenesis; Citrate cycle (TCA cycle); Fatty acid biosynthesis; Alanine, aspartate and glutamate metabolism; Glycine, serine and threonine metabolism; Valine, leucine and isoleucine biosynthesis; Glyoxylate and dicarboxylate metabolism; Propanoate metabolism; Butanoate metabolism; Nicotinate and nicotinamide metabolism
